Dcn
Organism: Rattus norvegicus (translated from human by orthology)
Evidence: text mining, prediction, high-throughput screens or automatic expansion of pathway diagrams; not curated as such by hand
Identifier: A0A8I6GFI0

Text-mined or predicted regulation:
- A6HJ62 induces transcription of Dcn [ExTRI; PMID 18342552, 21602494, 23033267]
- A0A8I6AKC1 induces transcription of Dcn [ExTRI; PMID 18792017]
- A6HR90 induces transcription of Dcn [ExTRI; PMID 16006653]
- A6KC47 induces transcription of Dcn [ExTRI; PMID 11406617]
- Fosl1 (Fos-related antigen 1) induces transcription of Dcn [ExTRI; PMID 8798756]
- Klf5 induces transcription of Dcn [ExTRI; PMID 16006653]
- Skil induces transcription of Dcn [ExTRI; PMID 16006653]
- Spi1 induces transcription of Dcn [ExTRI; PMID 24488311]
- Transcription factors without a cited paper, each regulates transcription of Dcn: A0A8I5ZMQ8, Fos, Gata2 [ENCODE-distal, PAZAR, DoRothEA confidence D]; A6IHU9, Egr1, Gata3, Prdm14, Tal1, Tfap2c [PAZAR, DoRothEA confidence D]; Cebpb, E2f6, Ep300, Max, Myc, Taf1, Tbp, Yy1 [ENCODE-distal]; Foxa1 [HOCOMOCO, PAZAR, DoRothEA confidence C]